# Pentose and glucuronate interconversions - Sulfobacillus thermotolerans
KEGG pathway sthr00040
Organism: Sulfobacillus thermotolerans (Prokaryotes > Bacteria > Clostridia > Sulfobacillus)
Projected from a reference pathway through KEGG orthologs, so not all of it need apply to this organism.
Class: Metabolism > Carbohydrate metabolism

Reactions:
  UDP-glucose <=> UDP-glucuronate. UDP-glucose + H2O + 2 NAD+ <=> UDP-glucuronate + 2 NADH + 2 H+ (R00286, EC 1.1.1.22). Catalysed by UDPglucose 6-dehydrogenase: BXT84_14835.
  Xylitol <=> D-Xylulose. Xylitol + NAD+ <=> D-Xylulose + NADH + H+ (R01896, EC 1.1.1.14). Catalysed by L-iditol 2-dehydrogenase: BXT84_10570.
  D-Xylulose <=> D-Xylulose 5-phosphate. ATP + D-Xylulose <=> ADP + D-Xylulose 5-phosphate (R01639, EC 2.7.1.17). Catalysed by xylulokinase: BXT84_03360.
  D-Glucose 1-phosphate => UDP-glucose. UTP + D-Glucose 1-phosphate <=> Diphosphate + UDP-glucose (R00289, EC 2.7.7.9). Catalysed by UTP--glucose-1-phosphate uridylyltransferase: BXT84_01770.
  L-Gulonate <=> D-Fructuronate. L-Gulonate + NAD+ <=> D-Fructuronate + NADH + H+ (R10848, EC 1.1.1.380). Catalysed by L-gulonate 5-dehydrogenase: BXT84_13465.
  2,5-Dioxopentanoate => 2-Oxoglutarate. 2,5-Dioxopentanoate + NAD+ + H2O <=> 2-Oxoglutarate + NADH + H+ (R11768, EC 1.2.1.-). Catalysed by alpha-ketoglutaric semialdehyde dehydrogenase: BXT84_12080.
  D-Xylose <=> D-Xylulose (R01432, EC 5.3.1.5). Catalysed by xylose isomerase: BXT84_10520.
  D-Ribulose 5-phosphate <=> D-Xylulose 5-phosphate (R01529, EC 5.1.3.1). Catalysed by ribulose-phosphate 3-epimerase: BXT84_02320.
  D-Ribulose 1-phosphate <=> Glycerone phosphate + Glycolaldehyde (R12696, EC 4.1.2.17). Catalysed by L-fuculose-phosphate aldolase: BXT84_00385.
